Tetrahydrofolate biosynthesis in Malaciobacter molluscorum LMG 25693

Class: Cofactor biosynthesis. Proteins placed by automatic annotation (unreviewed entries).

Sub-pathway: 5,6,7,8-tetrahydrofolate from 7,8-dihydrofolate
Step 1 of 1: dihydrofolate reductase (EC 1.5.1.3). Genes: CPU12_07790 (A0A2G1DHJ6)
  (6S)-5,6,7,8-tetrahydrofolate + NADP(+) = 7,8-dihydrofolate + NADPH + H(+) [RHEA:15009]

Not placed at a step:
Other members. Genes: folK (CPU12_11780, A0A2G1DFB5)
